DTDP-L-rhamnose biosynthesis in Paenibacillus swuensis

Class: Carbohydrate biosynthesis. Proteins placed by automatic annotation (unreviewed entries).

Member: dTDP-4-dehydrorhamnose 3,5-epimerase (EC 5.1.3.13). Genes: SY83_13165 (A0A172TJB6)
  dTDP-4-dehydro-6-deoxy-alpha-D-glucose = dTDP-4-dehydro-beta-L-rhamnose [RHEA:16969]
Other members. Genes: SY83_07095 (A0A172TGT6), SY83_13175 (A0A172TJ43)
